Path2Models BMID000000140464: Amino sugar and nucleotide sugar metabolism
Organism: Plasmodium knowlesi (strain H)
18 reactions and 11 genes.
The model assigns no subsystems; reactions are grouped by the KEGG pathway of their KEGG reaction, so a group may be only a fragment of its pathway. Arrows are two-way because the pipeline did not curate directions.

1. GDP-L-fucose:NADP+ 4-oxidoreductase (3,5-epimerizing) (MNXR2597_i), EC 1.1.1.271
   H(+) + GDP-4-dehydro-6-deoxy-alpha-D-mannose(2-) + NADPH <-> GDP-beta-L-fucose(2-) + NADP(+)  (intracellular)
   Genes: PKNH_0813800

2. GDP-mannose 4,6-hydro-lyase (GDP-4-dehydro-6-deoxy-D-mannose-forming) (MNXR2783_i), EC 4.2.1.47
   H2O + GDP-4-dehydro-6-deoxy-alpha-D-mannose(2-) <-> GDP-alpha-D-mannose  (intracellular)
   Genes: PKNH_1426500

3. GTP:alpha-D-mannose-1-phosphate guanylyltransferase (MNXR3412_i), EC 2.7.7.13
   H(+) + GTP + alpha-D-mannose 1-phosphate(2-) <-> diphosphate(3-) + GDP-alpha-D-mannose  (intracellular)
   Genes: PKNH_1337100

4. GDP:D-mannose-1-phosphate guanylyltransferase (MNXR55693_i), EC 2.7.7.22
   H(+) + GDP-alpha-D-mannose + phosphate <-> H(+) + GDP(2-) + alpha-D-mannose 1-phosphate(2-)  (intracellular)
   Genes: PKNH_1337100

5. D-mannose 6-phosphate 1,6-phosphomutase (MNXR4351_i), EC 5.4.2.8
   alpha-D-mannose 1-phosphate(2-) <-> D-mannopyranose 6-phosphate(2-)  (intracellular)
   Genes: PKNH_0601600

6. ATP:D-mannose 6-phosphotransferase (MNXR2949_i), EC 2.7.1.1, 2.7.1.7
   H(+) + D-mannopyranose 6-phosphate(2-) + ADP <-> D-mannopyranose + ATP  (intracellular)
   Genes: PKNH_1126200

7. Protein-N(pai)-phosphohistidine:sugar N(pai)-phosphotransferase (MNXR15097_i), EC 2.7.1.69
   2 H(+) + D-mannopyranose 6-phosphate(2-) + Protein histidine <-> D-mannopyranose + Protein N(pi)-phospho-L-histidine  (intracellular)
   Genes: PKNH_1126200

8. UTP:N-acetyl-alpha-D-glucosamine-1-phosphate uridylyltransferase (MNXR5200_i), EC 2.7.7.23
   H(+) + diphosphate(3-) + UDP-N-acetyl-alpha-D-glucosamine(2-) <-> H(+) + UTP (3-) + N-acetyl-alpha-D-glucosamine 1-phosphate(2-)  (intracellular)
   Genes: PKNH_1257800

9. N-Acetyl-D-glucosamine 1-phosphate 1,6-phosphomutase (MNXR377_i), EC 5.4.2.3
   N-acetyl-D-glucosamine 6-phosphate <-> N-acetyl-alpha-D-glucosamine 1-phosphate(2-)  (intracellular)
   Genes: PKNH_0927900

10. NADH:ferricytochrome-b5 oxidoreductase (MNXR14528_i), EC 1.6.2.2
   2 ferrocytochrome b5 + NAD(+) <-> NADH(2-) + 2 ferricytochrome b5  (intracellular)
   Genes: PKNH_1103700

11. alpha-D-Glucose 6-phosphate ketol-isomerase (MNXR35757_i), EC 5.3.1.9
   beta-D-fructofuranose 6-phosphate(2-) <-> alpha-D-glucose 6-phosphate(2-)  (intracellular)
   Genes: PKNH_0422600

12. alpha-D-Glucose 1-phosphate 1,6-phosphomutase (MNXR34277_i), EC 5.4.2.10, 5.4.2.2, 5.4.2.5, 5.4.2.6, 5.4.2.8
   alpha-D-glucose 6-phosphate(2-) <-> alpha-D-glucose 1-phosphate(2-)  (intracellular)
   Genes: PKNH_0812300

13. ATP:alpha-D-glucose 6-phosphotransferase (MNXR14890_i), EC 2.7.1.1, 2.7.1.2
   H(+) + alpha-D-glucose 6-phosphate(2-) + ADP <-> ATP + alpha-D-glucose  (intracellular)
   Genes: PKNH_1126200

14. Polyphosphate:D-glucose 6-phosphotransferase (MNXR14977_i), EC 2.7.1.63
   an oligophosphate + alpha-D-glucose <-> an oligophosphate + alpha-D-glucose 6-phosphate(2-)  (intracellular)
   Genes: PKNH_1126200

15. ATP:D-fructose 6-phosphotransferase (MNXR35952_i), EC 2.7.1.1, 2.7.1.4
   H(+) + ADP + beta-D-fructofuranose 6-phosphate(2-) <-> beta-D-fructofuranose + ATP  (intracellular)
   Genes: PKNH_1126200

16. L-glutamine:D-fructose-6-phosphate isomerase (deaminating) (MNXR37162_i), EC 2.6.1.16
   L-glutamine zwitterion + beta-D-fructofuranose 6-phosphate(2-) <-> 2-ammonio-2-deoxy-D-glucopyranose 6-phosphate(1-) + L-glutamate  (intracellular)
   Genes: PKNH_0609600

17. ATP:D-glucosamine 6-phosphotransferase (MNXR2948_i), EC 2.7.1.1, 2.7.1.59, 2.7.1.8
   H(+) + 2-ammonio-2-deoxy-D-glucopyranose 6-phosphate(1-) + ADP <-> ATP + 2-ammonio-2-deoxy-D-glucopyranose  (intracellular)
   Genes: PKNH_1126200

18. D-glucosamine-6-phosphate aminohydrolase (ketol isomerizing) (MNXR37125_i), EC 3.5.99.6
   H2O + 2-ammonio-2-deoxy-D-glucopyranose 6-phosphate(1-) <-> NH4(+) + beta-D-fructofuranose 6-phosphate(2-)  (intracellular)
   Genes: PKNH_0609600

Genes: PKNH_0422600, PKNH_0812300, PKNH_1126200, PKNH_0601600, PKNH_0813800, PKNH_1426500, PKNH_1337100, PKNH_0609600, PKNH_0927900, PKNH_1257800, PKNH_1103700